EMBL GEMs Seinonella peptonophila DSM 44666: Energy Metabolism
Organism: Seinonella peptonophila DSM 44666
3 reactions and 3 genes.
The model file names no subsystems; reactions are grouped by the subsystem or pathway that their identifiers have in BiGG, VMH, KEGG or MetaCyc, so a group may be only a fragment of its pathway.

- FADH2 + Menaquinone 8 => FAD + Menaquinol 8 in the cytosol. Menaquinone:FAD oxidoreductase, encoded by WP_073152331.1 and WP_073152334.1 and WP_073154611.1.
- 2 Fe3+ [extracellular space] + Ubiquinol [cytosol] => 2 Fe2+ [extracellular space] + 2 H+ [extracellular space] + Ubiquinone [cytosol]. Quinon:iron(III) oxidoreductase, no gene assigned.
- FADH2 + 2 NAD+ + Ferredoxin (reduced form 4:2) <=> FAD + 2 NADH + Ferredoxin (oxidized form 4:2) in the cytosol. NAD:FAD oxidoreductase, encoded by WP_073152331.1 and WP_073152334.1.

Genes: WP_073152331.1, WP_073152334.1, WP_073154611.1